5-phospho-alpha-D-ribose 1-diphosphate biosynthesis in Oryzias melastigma

Class: Metabolic intermediate biosynthesis. Proteins placed by automatic annotation (unreviewed entries).

Other members. Genes: ENSOMEG00000007834.1 (A0A3B3BMG8)
